A KEGG organism pathway
Organism: Candida albicans (Eukaryotes > Fungi > Ascomycetes > Pichiomycetes)
The steps and any description are KEGG's general ones. This genome's genes are matched to them by orthology.

Reaction sequence 1:
1) D-Galactose <=> alpha-D-Galactose (R10619, EC 5.1.3.3). Catalysed by aldose 1-epimerase: GAL10 (CAALFM_C102150WA).
2) alpha-D-Galactose => alpha-D-Galactose 1-phosphate. ATP + alpha-D-Galactose <=> ADP + alpha-D-Galactose 1-phosphate (R01092, EC 2.7.1.6). Catalysed by galactokinase: GAL1 (CAALFM_C102130CA).
3) alpha-D-Galactose 1-phosphate + UDP-glucose <=> UDP-alpha-D-galactose + D-Glucose 1-phosphate. UDP-glucose + alpha-D-Galactose 1-phosphate <=> D-Glucose 1-phosphate + UDP-alpha-D-galactose (R00955, EC 2.7.7.12). Catalysed by UDPglucose--hexose-1-phosphate uridylyltransferase: GAL7 (CAALFM_C102180WA).
4) UDP-alpha-D-galactose <=> UDP-glucose. UDP-glucose <=> UDP-alpha-D-galactose (R00291, EC 5.1.3.2). Catalysed by UDP-glucose 4-epimerase: GAL10.

Further reactions:
- D-Tagatose 6-phosphate <=> D-Tagatose 1,6-bisphosphate. D-Tagatose 6-phosphate + ATP <=> D-Tagatose 1,6-bisphosphate + ADP (R03236, EC 2.7.1.11). Catalysed by 6-phosphofructokinase 1: PFK1 (CAALFM_C504810WA), PFK2 (CAALFM_C701800CA).
- D-Tagatose 6-phosphate <=> D-Tagatose 1,6-bisphosphate. CTP + D-Tagatose 6-phosphate <=> CDP + D-Tagatose 1,6-bisphosphate (R03237, EC 2.7.1.11). Catalysed by 6-phosphofructokinase 1: PFK1, PFK2.
- D-Tagatose 6-phosphate <=> D-Tagatose 1,6-bisphosphate. UTP + D-Tagatose 6-phosphate <=> UDP + D-Tagatose 1,6-bisphosphate (R03238, EC 2.7.1.11). Catalysed by 6-phosphofructokinase 1: PFK1, PFK2.
- D-Tagatose 6-phosphate <=> D-Tagatose 1,6-bisphosphate. ITP + D-Tagatose 6-phosphate <=> IDP + D-Tagatose 1,6-bisphosphate (R03239, EC 2.7.1.11). Catalysed by 6-phosphofructokinase 1: PFK1, PFK2.
- alpha-D-Glucose <=> alpha-D-Glucose 6-phosphate. ATP + alpha-D-Glucose <=> ADP + alpha-D-Glucose 6-phosphate (R01786, EC 2.7.1.1). Catalysed by hexokinase: HXK1 (CAALFM_C604580WA), HXK2 (CAALFM_CR04510WA), GLK1 (CAALFM_CR07150WA), GLK4 (CAALFM_CR07490CA).
- Sucrose => D-Glucose + D-Fructose. Sucrose + H2O <=> D-Fructose + D-Glucose (R00801, EC 3.2.1.10, 3.2.1.20). Catalysed by oligo-1,6-glucosidase: MAL2 (CAALFM_CR10790WA), CaO19.3982 (CAALFM_C504940WA); alpha-glucosidase: GCA1 (CAALFM_C110290WA), GCA2 (CAALFM_C110550CA), MAL2 (CAALFM_CR10790WA).
- D-Glucose 1-phosphate <=> UDP-glucose. UTP + D-Glucose 1-phosphate <=> Diphosphate + UDP-glucose (R00289, EC 2.7.7.9). Catalysed by UTP--glucose-1-phosphate uridylyltransferase: UGP1 (CAALFM_CR04660CA).
- D-Glucose 1-phosphate <=> alpha-D-Glucose 6-phosphate (R00959, EC 5.4.2.2). Catalysed by phosphoglucomutase: CaO19.6739 (CAALFM_C307490WA), PGM2 (CAALFM_CR02820WA).

Compounds on the reference map, across all species:
UDP-glucose; D-Glucose; UDP-alpha-D-galactose; D-Fructose 6-phosphate; Sucrose; D-Fructose; D-Glucose 1-phosphate; Glycerone phosphate; Glycerol; D-Glyceraldehyde 3-phosphate; D-Galactose; myo-Inositol; D-Mannose; Lactose; alpha-D-Glucose; alpha-D-Galactose 1-phosphate; Raffinose; D-Glyceraldehyde; alpha-D-Glucose 6-phosphate; D-Sorbitol; D-Tagatose; D-Galactonate; alpha-D-Galactose; D-Tagatose 6-phosphate; D-Galactose 6-phosphate; N-Acetyl-D-galactosamine; 2-Dehydro-3-deoxy-D-galactonate; alpha-D-Galactosyl-(1->3)-1D-myo-inositol; 2-Dehydro-3-deoxy-6-phospho-D-galactonate; Stachyose; Galactitol; D-Galactosamine; D-Galactono-1,5-lactone; D-Galactono-1,4-lactone; UDP-alpha-D-galactofuranose; D-Tagatose 1,6-bisphosphate; Lactose 6'-phosphate; Melibiitol; Epimelibiose; 3-beta-D-Galactosyl-sn-glycerol; Melibiose; D-Gal alpha 1->6D-Gal alpha 1->6D-Glucose; Galactan; Galactitol 1-phosphate; N-Acetyl-D-galactosamine 6-phosphate; D-Galactosamine 6-phosphate

The pathway described above: Galactose metabolism - Candida albicans
KEGG pathway cal00052
Class: Metabolism > Carbohydrate metabolism

Modules complete in this genome:
- Galactose degradation, Leloir pathway, galactose => alpha-D-glucose-1P (M00632)
- UDP-Gal biosynthesis, Gal => UDP-Gal (M00554)

Related pathways:
- Glycolysis / Gluconeogenesis; Pentose phosphate pathway; Pentose and glucuronate interconversions; Fructose and mannose metabolism; Amino sugar and nucleotide sugar metabolism
